Organism: Urocitellus parryii. Proteins placed by automatic annotation (unreviewed entries).

Member: 3-hydroxyisobutyrate dehydrogenase (EC 1.1.1.31). Genes: ENSUPAG00010013124.1 (A0A8D2HU65), Hibadh (A0A8D2KCU2)
  3-hydroxy-2-methylpropanoate + NAD(+) = 2-methyl-3-oxopropanoate + NADH + H(+) [RHEA:17681]
Member: 3-hydroxyisobutyryl-CoA hydrolase (EC 3.1.2.4). Genes: HIBCH (A0A8D2IL59)
  3-hydroxy-2-methylpropanoyl-CoA + H2O = 3-hydroxy-2-methylpropanoate + CoA + H(+) [RHEA:20888]

Pathway: L-valine degradation (amino-acid degradation) in Urocitellus parryii.
